G alpha (q) signalling events

Organism: Saccharomyces cerevisiae
Source: Reactome R-SCE-416476

Inferred computationally, by protein orthology, from the curated human pathway; names of forms and residue numbers follow that pathway's proteins.

Parent pathway: GPCR downstream signalling
Sub-pathways:
- Effects of PIP2 hydrolysis
- Gastrin-CREB signalling pathway via PKC and MAPK

PMID: 9770463, 18434541, 16102047, 19212139, 9296496

Members (sub-pathways included) (5): LDH1, PKC1, SLT2, YJU3, YPK3